# CDH6
Organism: Gallus gallus
Protein name: Cadherin-6

Ligands in cell-cell communication lists:
1. CDH10 (Cadherin-10): listed by ConnectomeDB2025; inferred from the human pair; PMID 29742438
2. CDH6 (Cadherin-6): listed by ConnectomeDB2025; inferred from the human pair; PMID 29742438
3. CDH9: listed by ConnectomeDB2025; inferred from the human pair; PMID 29742438